Pathway: Lipopolysaccharide biosynthesis - Providencia vermicola
KEGG pathway pvc00540
Organism: Providencia vermicola (Prokaryotes > Bacteria > Enterobacteria > Providencia)
Projected from a reference pathway through KEGG orthologs, so not all of it need apply to this organism.
Class: Metabolism > Glycan biosynthesis and metabolism

## KDO2-lipid A biosynthesis, Raetz pathway, LpxL-LpxM type (module M00060, complete in this genome)
(1) UDP-N-acetyl-alpha-D-glucosamine => UDP-3-O-(3-hydroxytetradecanoyl)-N-acetylglucosamine. (3R)-3-Hydroxytetradecanoyl-[acyl-carrier protein] + UDP-N-acetyl-alpha-D-glucosamine <=> Acyl-carrier protein + UDP-3-O-(3-hydroxytetradecanoyl)-N-acetylglucosamine (R04567, EC 2.3.1.129). Catalysed by UDP-N-acetylglucosamine acyltransferase: lpxA (G3341_15540).
(2) UDP-3-O-(3-hydroxytetradecanoyl)-N-acetylglucosamine => UDP-3-O-(3-hydroxytetradecanoyl)-D-glucosamine. UDP-3-O-(3-hydroxytetradecanoyl)-N-acetylglucosamine + H2O <=> UDP-3-O-(3-hydroxytetradecanoyl)-D-glucosamine + Acetate (R04587, EC 3.5.1.108). Catalysed by UDP-3-O-[3-hydroxymyristoyl] N-acetylglucosamine deacetylase: lpxC (G3341_06020).
(3) UDP-3-O-(3-hydroxytetradecanoyl)-D-glucosamine => UDP-2,3-bis(3-hydroxytetradecanoyl)glucosamine. UDP-3-O-(3-hydroxytetradecanoyl)-D-glucosamine + (3R)-3-Hydroxytetradecanoyl-[acyl-carrier protein] <=> UDP-2,3-bis(3-hydroxytetradecanoyl)glucosamine + Acyl-carrier protein (R04550, EC 2.3.1.191). Catalysed by UDP-3-O-[3-hydroxymyristoyl] glucosamine N-acyltransferase: lpxD (G3341_15550).
(4) UDP-2,3-bis(3-hydroxytetradecanoyl)glucosamine => Lipid X. UDP-2,3-bis(3-hydroxytetradecanoyl)glucosamine + H2O <=> UMP + Lipid X (R04549, EC 3.6.1.54). Catalysed by UDP-2,3-diacylglucosamine hydrolase: G3341_05385.
(5) UDP-2,3-bis(3-hydroxytetradecanoyl)glucosamine + Lipid X => Lipid A disaccharide. UDP-2,3-bis(3-hydroxytetradecanoyl)glucosamine + Lipid X <=> UDP + Lipid A disaccharide (R04606, EC 2.4.1.182). Catalysed by lipid-A-disaccharide synthase: lpxB (G3341_15535).
(6) Lipid A disaccharide => 2,3,2'3'-Tetrakis(3-hydroxytetradecanoyl)-D-glucosaminyl-1,6-beta-D-glucosamine 1,4'-bisphosphate. ATP + Lipid A disaccharide <=> ADP + 2,3,2'3'-Tetrakis(3-hydroxytetradecanoyl)-D-glucosaminyl-1,6-beta-D-glucosamine 1,4'-bisphosphate (R04657, EC 2.7.1.130). Catalysed by tetraacyldisaccharide 4'-kinase: lpxK (G3341_14135).
(7) 2,3,2'3'-Tetrakis(3-hydroxytetradecanoyl)-D-glucosaminyl-1,6-beta-D-glucosamine 1,4'-bisphosphate => 3-Deoxy-D-manno-octulosonyl-lipid IV(A). 2,3,2'3'-Tetrakis(3-hydroxytetradecanoyl)-D-glucosaminyl-1,6-beta-D-glucosamine 1,4'-bisphosphate + CMP-3-deoxy-D-manno-octulosonate <=> 3-Deoxy-D-manno-octulosonyl-lipid IV(A) + CMP (R04658, EC 2.4.99.12). Catalysed by 3-deoxy-D-manno-octulosonic-acid transferase: waaA (G3341_19200).
(8) 3-Deoxy-D-manno-octulosonyl-lipid IV(A) => KDO2-lipid IVA. 3-Deoxy-D-manno-octulosonyl-lipid IV(A) + CMP-3-deoxy-D-manno-octulosonate <=> KDO2-lipid IVA + CMP (R05074, EC 2.4.99.13). Catalysed by 3-deoxy-D-manno-octulosonic-acid transferase: waaA.
(9) KDO2-lipid IVA => Lauroyl-KDO2-lipid IV(A). Dodecanoyl-[acyl-carrier protein] + KDO2-lipid IVA <=> Lauroyl-KDO2-lipid IV(A) + Acyl-carrier protein (R05146, EC 2.3.1.241). Catalysed by Kdo2-lipid IVA lauroyltransferase/acyltransferase: G3341_13350.
(10) Lauroyl-KDO2-lipid IV(A) => KDO2-lipid A. Tetradecanoyl-[acp] + Lauroyl-KDO2-lipid IV(A) <=> KDO2-lipid A + Acyl-carrier protein (R05075, EC 2.3.1.243). Catalysed by lauroyl-Kdo2-lipid IVA myristoyltransferase: lpxM (G3341_11035).

## Further reactions
Undecaprenyl phosphate alpha-L-Ara4N + 2,3,2'3'-Tetrakis(3-hydroxytetradecanoyl)-D-glucosaminyl-1,6-beta-D-glucosamine 1,4'-bisphosphate => Lipid IIA. Undecaprenyl phosphate alpha-L-Ara4N + 2,3,2'3'-Tetrakis(3-hydroxytetradecanoyl)-D-glucosaminyl-1,6-beta-D-glucosamine 1,4'-bisphosphate <=> Lipid IIA + di-trans,poly-cis-Undecaprenyl phosphate (R09773, EC 2.4.2.43). Catalysed by 4-amino-4-deoxy-L-arabinose transferase: arnT (G3341_02195), arnT (G3341_11925).
Lipid IIA => Lipid IIB. Palmitoylphosphatidylcholine + Lipid IIA <=> 2-Acyl-sn-glycero-3-phosphocholine + Lipid IIB (R12206, EC 2.3.1.251). Catalysed by lipid IVA palmitoyltransferase: G3341_09245.
2,3,2'3'-Tetrakis(3-hydroxytetradecanoyl)-D-glucosaminyl-1,6-beta-D-glucosamine 1,4'-bisphosphate => Lipid IVB. Palmitoylphosphatidylcholine + 2,3,2'3'-Tetrakis(3-hydroxytetradecanoyl)-D-glucosaminyl-1,6-beta-D-glucosamine 1,4'-bisphosphate <=> 2-Acyl-sn-glycero-3-phosphocholine + Lipid IVB (R12187, EC 2.3.1.251). Catalysed by lipid IVA palmitoyltransferase: G3341_09245.
Undecaprenyl phosphate alpha-L-Ara4N + Lipid IVB => Lipid IIB. Undecaprenyl phosphate alpha-L-Ara4N + Lipid IVB <=> Lipid IIB + di-trans,poly-cis-Undecaprenyl phosphate (R12207, EC 2.4.2.43). Catalysed by 4-amino-4-deoxy-L-arabinose transferase: arnT.
Deacyl-lipid IVA => Deacyl-lipid IVB. Palmitoylphosphatidylcholine + Deacyl-lipid IVA <=> 2-Acyl-sn-glycero-3-phosphocholine + Deacyl-lipid IVB (R12200, EC 2.3.1.251). Catalysed by lipid IVA palmitoyltransferase: G3341_09245.
KDO2-lipid IVA => (9Z)-Hexadec-9-enoyl-KDO2-lipid IV(A). Hexadecenoyl-[acyl-carrier protein] + KDO2-lipid IVA <=> (9Z)-Hexadec-9-enoyl-KDO2-lipid IV(A) + Acyl-carrier protein (R10906, EC 2.3.1.242). Catalysed by KDO2-lipid IV(A) palmitoleoyltransferase: lpxL (G3341_09120).
(9Z)-Hexadec-9-enoyl-KDO2-lipid IV(A) => Palmitoleoyl-myristoyl-KDO2-lipid A. Tetradecanoyl-[acp] + (9Z)-Hexadec-9-enoyl-KDO2-lipid IV(A) <=> Palmitoleoyl-myristoyl-KDO2-lipid A + Acyl-carrier protein (R12197, EC 2.3.1.243). Catalysed by lauroyl-Kdo2-lipid IVA myristoyltransferase: lpxM.
Undecaprenyl phosphate alpha-L-Ara4N + KDO2-lipid A => alpha-Kdo-(2->4)-alpha-Kdo-(2->6)-[4-P-L-Ara4N]-lipid A. KDO2-lipid A + Undecaprenyl phosphate alpha-L-Ara4N <=> alpha-Kdo-(2->4)-alpha-Kdo-(2->6)-[4-P-L-Ara4N]-lipid A + di-trans,poly-cis-Undecaprenyl phosphate (R09781, EC 2.4.2.43). Catalysed by 4-amino-4-deoxy-L-arabinose transferase: arnT.
KDO2-lipid A => C16-KDO2-lipid A. Palmitoylphosphatidylcholine + KDO2-lipid A <=> 2-Acyl-sn-glycero-3-phosphocholine + C16-KDO2-lipid A (R12211, EC 2.3.1.251). Catalysed by lipid IVA palmitoyltransferase: G3341_09245.
Octadecanoyl-[acyl-carrier protein] + H. pylori KDO2-lipid IVA <=> Stearoyl-KDO2-lipid IVA + Acyl-carrier protein (R12193, EC 2.3.1.-). Catalysed by Kdo2-lipid IVA lauroyltransferase/acyltransferase: G3341_13350.
3-Deoxy-D-manno-octulosonyl-lipid IV(A) + CMP-3-deoxy-D-manno-octulosonate <=> Di[3-deoxy-D-manno-octulosonyl]-lipid IV(A) + CMP (R06285, EC 2.4.99.13). Catalysed by 3-deoxy-D-manno-octulosonic-acid transferase: waaA.

## Other genes on the map
rfaC (G3341_19190): lipopolysaccharide heptosyltransferase RfaC [K02841; EC 2.4.99.23]
rfaF (G3341_19185): ADP-heptose--LPS heptosyltransferase RfaF [K02843; EC 2.4.99.24]
rfaP (G3341_19235): lipopolysaccharide core heptose(I) kinase RfaP [K02848; EC 2.7.1.235]
cptA (G3341_03950): phosphoethanolamine transferase CptA [K19353; EC 2.7.8.-]
rfaQ (G3341_19245): lipopolysaccharide core heptosyltransferase RfaQ [K02849; EC 2.4.99.25]
G3341_02760: glycosyltransferase [K19354; EC 2.4.1.-]
G3341_19345: lipopolysaccharide core biosynthesis protein [K02850; EC 2.7.1.-]
G3341_19240: glycosyltransferase family 4 protein [K02844; EC 2.4.1.-]
G3341_07205: lipopolysaccharide 1,3-galactosyltransferase [K03275; EC 2.4.1.-]
G3341_19230: lipopolysaccharide 1,3-galactosyltransferase [K03275; EC 2.4.1.-]
G3341_19225: lipopolysaccharide 1,2-glucosyltransferase [K03276; EC 2.4.1.-]
G3341_19300: glycosyltransferase family 25 protein [K23067]

## Modules complete in this genome
KDO2-lipid A biosynthesis, Raetz pathway, LpxL-LpxM type (M00060)
